Ribosome 30S subunit in Mycobacterium marinum M

Genome GCF_000018345.1 (Actinomycetota); 20 of 21 orthologous groups present.

- RpsA, Ribosomal protein S1 (COG0539): MMAR_RS12130 (WP_011739733.1, 481 aa)
- RpsB, Ribosomal protein S2 (COG0052): MMAR_RS09015 (WP_012393618.1, 276 aa)
- RpsC, Ribosomal protein S3 (COG0092): MMAR_RS05125 (WP_011739063.1, 275 aa)
- RpsD, Ribosomal protein S4 or related protein (COG0522): MMAR_RS05380 (WP_012392977.1, 201 aa)
- RpsE, Ribosomal protein S5 (COG0098): MMAR_RS05200 (WP_012392951.1, 224 aa)
- RpsF, Ribosomal protein S6 (COG0360): MMAR_RS00385 (WP_011738469.1, 96 aa)
- RpsG, Ribosomal protein S7 (COG0049): MMAR_RS04990 (WP_012392921.1, 156 aa)
- RpsH, Ribosomal protein S8 (COG0096): MMAR_RS05185 (WP_011739073.1, 132 aa)
- RpsI, Ribosomal protein S9 (COG0103): MMAR_RS05470 (WP_012392994.1, 152 aa)
- RpsJ, Ribosomal protein S10 (COG0051): MMAR_RS05090 (WP_003403578.1, 101 aa)
- RpsK, Ribosomal protein S11 (COG0100): MMAR_RS05375 (WP_011739107.1, 138 aa)
- RpsL, Ribosomal protein S12 (COG0048): MMAR_RS04985 (WP_003879423.1, 124 aa)
- RpsM, Ribosomal protein S13 (COG0099): MMAR_RS05370 (WP_011739106.1, 124 aa)
- RpsN, Ribosomal protein S14 (COG0199): MMAR_RS01425 (WP_011742331.1, 101 aa), MMAR_RS05180 (WP_011739072.1, 61 aa)
- RpsO, Ribosomal protein S15P/S13E (COG0184): MMAR_RS09520 (WP_011740180.1, 89 aa)
- RpsP, Ribosomal protein S16 (COG0228): MMAR_RS08915 (WP_011740100.1, 161 aa)
- RpsQ, Ribosomal protein S17 (COG0186): MMAR_RS05140 (WP_012392943.1, 119 aa)
- RpsR, Ribosomal protein S18 (COG0238): MMAR_RS00395 (WP_011738471.1, 84 aa), MMAR_RS01420 (WP_011742332.1, 87 aa)
- RpsS, Ribosomal protein S19 (COG0185): MMAR_RS05115 (WP_011739061.1, 93 aa)
- RpsT, Ribosomal protein S20 (COG0268): MMAR_RS18605 (WP_011741410.1, 87 aa)
Not found in this genome: RpsU (COG0828)
